Regulon: Pavir.2NG220400 targets (part 3 of 14)
Species: Panicum virgatum
Database: PlantRegMap

Genes with the motif in their promoter, continued:
Pavir.9KG482200, Pavir.2KG570900, Pavir.3KG024800, Pavir.3KG414500, Pavir.J177100, Pavir.5KG715300, Pavir.5KG484800, Pavir.9NG700900, Pavir.4KG405100, Pavir.9NG455500, Pavir.J170900, Pavir.5NG141000, Pavir.2NG552800, Pavir.9KG137300, Pavir.5NG325400, Pavir.9KG109900, Pavir.1NG500200, Pavir.J474500, Pavir.1KG292000, Pavir.5KG658000, Pavir.9KG464400, Pavir.2NG381200, Pavir.6KG273000, Pavir.5NG300500, Pavir.1NG414100,
Pavir.5NG551000, Pavir.9KG621400, Pavir.5KG065800, Pavir.5KG036500, Pavir.9KG465200, Pavir.9NG150600, Pavir.9NG733700, Pavir.4NG024200, Pavir.5NG463800, Pavir.9KG206200, Pavir.9KG139300, Pavir.4KG046600, Pavir.2KG165000, Pavir.7KG110800, Pavir.5KG295100, Pavir.7NG166600, Pavir.5KG238500, Pavir.7NG159400, Pavir.5KG015200, Pavir.9NG650400, Pavir.5KG776200, Pavir.7KG030900, Pavir.8NG112600, Pavir.4NG300500, Pavir.9NG110400,
Pavir.1NG511600, Pavir.9KG541700, Pavir.6NG197700, Pavir.5NG167700, Pavir.4KG385000, Pavir.4KG217100, Pavir.4KG317300, Pavir.9NG056600, Pavir.6KG259700, Pavir.5KG118600, Pavir.J673600, Pavir.2KG058700, Pavir.5NG532800, Pavir.5NG143500, Pavir.1KG376800, Pavir.1NG259200, Pavir.1NG427300, Pavir.9KG333200, Pavir.6KG164600, Pavir.5NG137900, Pavir.2KG468100, Pavir.2KG103600, Pavir.9NG411200, Pavir.9KG252400, Pavir.1KG310100,
Pavir.J712600, Pavir.9NG726900, Pavir.2NG623400, Pavir.6KG049700, Pavir.J743700, Pavir.9NG286600, Pavir.2KG005800, Pavir.6NG294200, Pavir.7KG084900, Pavir.5NG481600, Pavir.4NG335000, Pavir.5KG090000, Pavir.7KG347900, Pavir.9NG567900, Pavir.1NG345200, Pavir.2NG350800, Pavir.2KG512400, Pavir.8NG237800, Pavir.5KG041100, Pavir.J041900, Pavir.7NG362500, Pavir.6KG121900, Pavir.7KG202400, Pavir.5NG561600, Pavir.1NG565500,
Pavir.1NG056000, Pavir.1KG495700, Pavir.2NG257500, Pavir.4NG170600, Pavir.5NG007400, Pavir.4NG248000, Pavir.8NG156800, Pavir.9KG428800, Pavir.9KG228700, Pavir.8KG190600, Pavir.2NG062100, Pavir.5NG013600, Pavir.4NG005500, Pavir.9NG514300, Pavir.7NG272500, Pavir.2NG115600, Pavir.2KG510100, Pavir.3KG261200, Pavir.6KG007900, Pavir.J542600, Pavir.2KG417800, Pavir.2NG340600, Pavir.9NG274400, Pavir.6NG345900, Pavir.9NG708500,
Pavir.8KG151900, Pavir.J726400, Pavir.9NG301100, Pavir.6NG326700, Pavir.6NG192400, Pavir.7KG243500, Pavir.7NG369100, Pavir.1KG149400, Pavir.1KG501700, Pavir.9NG331700, Pavir.1NG060300, Pavir.2NG039500, Pavir.9KG082300, Pavir.3KG283100, Pavir.9KG498100, Pavir.4KG279500, Pavir.6NG308200, Pavir.2NG015700, Pavir.7KG246800, Pavir.J358100, Pavir.7NG362900, Pavir.2KG051400, Pavir.J599400, Pavir.9KG018400, Pavir.9KG513200,
Pavir.3KG083500, Pavir.9NG756200, Pavir.7KG236900, Pavir.7KG083900, Pavir.2NG633000, Pavir.4NG312300, Pavir.5KG341700, Pavir.7NG375200, Pavir.3NG084800, Pavir.9KG266500, Pavir.9NG796600, Pavir.2KG066400, Pavir.1KG049900, Pavir.8NG219600, Pavir.1KG486200, Pavir.6NG323500, Pavir.5KG514400, Pavir.1NG395300, Pavir.4KG318800, Pavir.9NG578900, Pavir.9KG598100, Pavir.2KG359300, Pavir.7NG216600, Pavir.J203300, Pavir.7NG295400,
Pavir.1NG230000, Pavir.6KG029800, Pavir.9NG342700, Pavir.1KG205300, Pavir.2KG260300, Pavir.9KG232400, Pavir.7NG192500, Pavir.5KG170000, Pavir.9NG301700, Pavir.7NG081300, Pavir.8KG122800, Pavir.7NG245100, Pavir.5NG364600, Pavir.1NG279500, Pavir.1NG183500, Pavir.3KG439800, Pavir.5NG180800, Pavir.9KG045900, Pavir.3KG052800, Pavir.9KG607000, Pavir.2NG149800, Pavir.5KG376500, Pavir.9KG554500, Pavir.2NG041200, Pavir.5NG165200,
Pavir.4NG337000, Pavir.7NG025600, Pavir.9KG363200, Pavir.9NG243300, Pavir.4KG265400, Pavir.9KG538500, Pavir.3KG464500, Pavir.1KG022500, Pavir.5KG178700, Pavir.9KG602900, Pavir.6KG313900, Pavir.3KG424600, Pavir.3NG240900, Pavir.J749100, Pavir.1KG257600, Pavir.6KG160900, Pavir.9NG766400, Pavir.1NG366000, Pavir.1KG444400, Pavir.6KG165300, Pavir.5NG615500, Pavir.7KG123600, Pavir.7KG180100, Pavir.1KG144100, Pavir.J556600,
Pavir.J206600, Pavir.2NG210500, Pavir.J260500, Pavir.9NG026300, Pavir.5NG020400, Pavir.5KG158500, Pavir.3KG548900, Pavir.3KG005700, Pavir.9NG026000, Pavir.2KG352200, Pavir.3KG122800, Pavir.7KG124100, Pavir.1KG011800, Pavir.1KG546100, Pavir.1KG037100, Pavir.8NG304300, Pavir.2NG085400, Pavir.9NG180000, Pavir.7KG172300, Pavir.9NG382500, Pavir.8NG011600, Pavir.5KG227400, Pavir.7KG284400, Pavir.2NG199700, Pavir.9KG210200,
Pavir.4NG038600, Pavir.1KG277500, Pavir.1NG195100, Pavir.5KG148300, Pavir.2NG595900, Pavir.7KG005000, Pavir.9NG204400, Pavir.3NG240700, Pavir.6KG275600, Pavir.9NG029900, Pavir.1NG376200, Pavir.9NG299700, Pavir.9NG593000, Pavir.5NG184600, Pavir.4KG135500, Pavir.6NG211900, Pavir.3KG299500, Pavir.1NG499500, Pavir.J287500, Pavir.3NG046000, Pavir.5KG348900, Pavir.6NG171300, Pavir.9KG141300, Pavir.J463600, Pavir.9KG466600,
Pavir.9NG237700, Pavir.7NG276200, Pavir.9NG000300, Pavir.3KG324100, Pavir.7KG285000, Pavir.1NG005500, Pavir.1KG264200, Pavir.5NG107400, Pavir.1KG343900, Pavir.9NG696200, Pavir.9NG477700, Pavir.9KG215200, Pavir.9NG141700, Pavir.1KG308400, Pavir.4NG325100, Pavir.3KG146400, Pavir.1NG197000, Pavir.7NG334100, Pavir.1NG151700, Pavir.J006600, Pavir.1KG305700, Pavir.4KG399300, Pavir.6NG226900, Pavir.9KG213700, Pavir.J516500,
Pavir.1NG011100, Pavir.4NG240900, Pavir.9NG253100, Pavir.J621000, Pavir.4KG086400, Pavir.5KG155500, Pavir.7NG337500, Pavir.2KG054900, Pavir.2NG544300, Pavir.3KG339100, Pavir.2NG404400, Pavir.9NG514000, Pavir.4NG111300, Pavir.9NG183600, Pavir.5NG592400, Pavir.6KG136800, Pavir.1KG062600, Pavir.5NG446700, Pavir.7KG024900, Pavir.2NG044700, Pavir.5KG507300, Pavir.3KG495800, Pavir.7NG037600, Pavir.2KG250100, Pavir.J065200,
Pavir.8KG165400, Pavir.1KG245800, Pavir.4NG287600, Pavir.2KG352300, Pavir.6NG316900, Pavir.6KG012700, Pavir.7NG084300, Pavir.5KG720400, Pavir.3KG249700, Pavir.3KG201600, Pavir.7KG123100, Pavir.7KG110700, Pavir.8NG297800, Pavir.5NG590100, Pavir.5KG145200, Pavir.9NG297100, Pavir.5KG656600, Pavir.9KG524600, Pavir.7KG200600, Pavir.5KG419700, Pavir.7KG050400, Pavir.5KG740600, Pavir.4KG158800, Pavir.6NG119700, Pavir.9NG432300,
Pavir.2NG573700, Pavir.1KG531400, Pavir.3NG135800, Pavir.4KG163600, Pavir.9KG609000, Pavir.J565400, Pavir.5KG166300, Pavir.1NG512000, Pavir.5KG124900, Pavir.3NG121700, Pavir.4NG271700, Pavir.9NG074800, Pavir.3KG031600, Pavir.7NG049100, Pavir.4NG183200, Pavir.4NG046800, Pavir.8KG025500, Pavir.6KG209700, Pavir.6NG345000, Pavir.6KG138500, Pavir.2KG100100, Pavir.2NG298800, Pavir.9NG259600, Pavir.2NG283800, Pavir.9KG299900,
Pavir.1KG168800, Pavir.2KG431700, Pavir.2NG582900, Pavir.3NG133100, Pavir.1NG377600, Pavir.5NG560100, Pavir.5KG522300, Pavir.7KG322600, Pavir.3KG278800, Pavir.5KG506600, Pavir.3KG079900, Pavir.5NG178300, Pavir.1KG019900, Pavir.9KG128400, Pavir.4KG392100, Pavir.4NG093200, Pavir.1KG191500, Pavir.5NG434700, Pavir.7NG366100, Pavir.5NG023300, Pavir.7NG259300, Pavir.1NG167900, Pavir.5KG217300, Pavir.5NG369100, Pavir.6KG382300,
Pavir.2NG400300, Pavir.9NG033900, Pavir.5KG277300, Pavir.1NG039100, Pavir.1NG012000, Pavir.9KG640300, Pavir.7NG102800, Pavir.1NG342800, Pavir.2NG592800, Pavir.6KG103000, Pavir.4NG202300, Pavir.2NG518700, Pavir.4KG323700, Pavir.7NG447200, Pavir.3KG127400, Pavir.7NG215300, Pavir.5KG500600, Pavir.2KG535500, Pavir.8KG124000, Pavir.2KG477000, Pavir.3NG011700, Pavir.J068000, Pavir.1KG130200, Pavir.5KG071400, Pavir.9NG833100,
Pavir.9NG358200, Pavir.7KG182900, Pavir.J574900, Pavir.9NG700400, Pavir.5KG737300, Pavir.5KG080200, Pavir.6KG033900, Pavir.7KG126200, Pavir.4NG105400, Pavir.5KG494200, Pavir.3KG080500, Pavir.2NG395100, Pavir.5NG352100, Pavir.9NG014000, Pavir.J543100, Pavir.2NG213500, Pavir.4NG173900, Pavir.8NG167200, Pavir.8NG140200, Pavir.9NG428700, Pavir.7KG014700, Pavir.3NG202700, Pavir.J460900, Pavir.5KG092900, Pavir.3KG080600,
Pavir.2NG384300, Pavir.2NG020200, Pavir.9KG139500, Pavir.J568700, Pavir.4NG108600, Pavir.3KG137900, Pavir.9NG698100, Pavir.2NG320700, Pavir.3KG512900, Pavir.9KG287200, Pavir.7KG134300, Pavir.9NG318300, Pavir.9NG038900, Pavir.4NG310900, Pavir.2NG498500, Pavir.3KG412500, Pavir.J383100, Pavir.2NG052200, Pavir.7KG259000, Pavir.7KG011000, Pavir.7KG033600, Pavir.6KG045000, Pavir.9KG301100, Pavir.2NG140900, Pavir.5KG600600,
Pavir.5KG105500, Pavir.3NG185400, Pavir.8KG290500, Pavir.2NG146100, Pavir.J719500, Pavir.9KG093500, Pavir.1NG560200, Pavir.5KG135200, Pavir.3KG094700, Pavir.4KG048900, Pavir.3NG132200, Pavir.5NG024700, Pavir.5KG116500, Pavir.8KG061600, Pavir.9NG558600, Pavir.9KG447400, Pavir.9KG167300, Pavir.5KG741800, Pavir.3KG105000, Pavir.2NG515900, Pavir.9NG131800, Pavir.7KG014900, Pavir.4NG344200, Pavir.8NG328200, Pavir.2KG534100,
Pavir.1NG337500, Pavir.3KG473100, Pavir.9KG146900, Pavir.1NG087800, Pavir.6KG058100, Pavir.9NG519600, Pavir.1NG112900, Pavir.1NG424400, Pavir.8KG185500, Pavir.1KG312700, Pavir.9KG108600, Pavir.9NG349800, Pavir.7NG274700, Pavir.5KG745200, Pavir.4NG291700, Pavir.7KG382800, Pavir.1NG516600, Pavir.5KG610200, Pavir.2KG532500, Pavir.4NG252100, Pavir.1NG205200, Pavir.2NG043000, Pavir.8KG181100, Pavir.1KG239200, Pavir.6KG412600,
Pavir.3KG254100, Pavir.1KG037600, Pavir.3NG303100, Pavir.3KG244400, Pavir.6KG232300, Pavir.J324400, Pavir.9KG053800, Pavir.9KG027400, Pavir.1KG182200, Pavir.J431900, Pavir.2KG417700, Pavir.4KG141400, Pavir.J097700, Pavir.5KG719000, Pavir.5NG460400, Pavir.1KG018400, Pavir.3NG170200, Pavir.3NG096900, Pavir.2KG318200, Pavir.1KG444200, Pavir.2KG074900, Pavir.5NG068900, Pavir.9KG074100, Pavir.4NG255400, Pavir.2KG109200,
Pavir.2KG405600, Pavir.3KG134500, Pavir.4NG030300, Pavir.4KG040600, Pavir.1KG128600, Pavir.1NG539500, Pavir.8NG060700, Pavir.4KG397300, Pavir.5KG068100, Pavir.4NG275500, Pavir.4NG115300, Pavir.8NG206600, Pavir.9KG264000, Pavir.1KG179400, Pavir.5NG320100, Pavir.2NG207400, Pavir.6NG197800, Pavir.5NG519700, Pavir.2NG484400, Pavir.5KG375700, Pavir.3KG016400, Pavir.3NG275600, Pavir.8KG239600, Pavir.2NG173200, Pavir.9KG163500,
Pavir.5KG248600, Pavir.9NG636800, Pavir.J558400, Pavir.9KG500100, Pavir.J564400, Pavir.9KG229500, Pavir.2KG554000, Pavir.6NG301800, Pavir.1NG555200, Pavir.9NG563200, Pavir.2KG445400, Pavir.5NG637100, Pavir.3KG568700, Pavir.J266800, Pavir.3KG327300, Pavir.1KG040200, Pavir.7NG364300, Pavir.8NG321400, Pavir.5KG042300, Pavir.5KG241800, Pavir.6NG247400, Pavir.9NG581800, Pavir.9KG231900, Pavir.9NG005700, Pavir.7NG390500,
Pavir.5KG638400, Pavir.1NG072800, Pavir.6NG367800, Pavir.J300100, Pavir.9KG093200, Pavir.7NG158500, Pavir.7NG080400, Pavir.5NG003500, Pavir.3NG012700, Pavir.J476800, Pavir.1NG542500, Pavir.9KG643700, Pavir.6NG207800, Pavir.5KG654200, Pavir.1KG023900, Pavir.5NG572500, Pavir.5KG700800, Pavir.9NG076800, Pavir.1KG016300, Pavir.5KG479700, Pavir.1KG377900, Pavir.5KG157700, Pavir.J581200, Pavir.2NG604200, Pavir.7NG007200,
Pavir.5NG032800, Pavir.4KG297800, Pavir.3NG197000, Pavir.J525700, Pavir.2KG178600, Pavir.2KG401900, Pavir.3KG276000, Pavir.1NG189800, Pavir.9NG100400, Pavir.7NG109100, Pavir.8KG054600, Pavir.1KG449400, Pavir.9KG072100, Pavir.6KG239900, Pavir.J677000, Pavir.7NG088200, Pavir.2KG338700, Pavir.4KG150900, Pavir.2NG605000, Pavir.7NG346600, Pavir.4NG005800, Pavir.9NG221000, Pavir.1NG313800, Pavir.8KG220000, Pavir.5KG017200,
Pavir.9KG369800, Pavir.8KG048800, Pavir.5KG588900, Pavir.5KG590000, Pavir.9NG845100, Pavir.2KG250400, Pavir.7NG079900, Pavir.8NG268800, Pavir.1KG224800, Pavir.6NG360500, Pavir.9NG667400, Pavir.2NG432800, Pavir.7KG427800, Pavir.4NG233000, Pavir.5NG434600, Pavir.9KG285200, Pavir.9KG215700, Pavir.2NG401100, Pavir.2KG448000, Pavir.1KG204700, Pavir.9KG198200, Pavir.9KG163400, Pavir.4KG339600, Pavir.6KG044200, Pavir.J582900,
Pavir.8NG295900, Pavir.6KG066700, Pavir.J058100, Pavir.9KG244400, Pavir.8KG274500, Pavir.9KG252500, Pavir.8NG150800, Pavir.9NG759900, Pavir.3KG205000, Pavir.1KG510300, Pavir.J647800, Pavir.1NG032000, Pavir.5KG262800, Pavir.5NG457700, Pavir.2KG098900, Pavir.6KG176000, Pavir.5KG359000, Pavir.7KG204800, Pavir.6KG085100, Pavir.8NG251400, Pavir.8KG187200, Pavir.5NG280900, Pavir.3NG329100, Pavir.5NG590200, Pavir.8KG385900,
Pavir.5KG712600, Pavir.8KG009900, Pavir.1NG109100, Pavir.J724600, Pavir.2NG466200, Pavir.5NG231400, Pavir.2KG206900, Pavir.J297200, Pavir.9NG775900, Pavir.J553700, Pavir.6NG038500, Pavir.7KG269500, Pavir.9NG656200, Pavir.4KG281700, Pavir.7KG280500, Pavir.J433400, Pavir.6NG291300, Pavir.1KG522200, Pavir.7NG429700, Pavir.9KG267800, Pavir.9NG849500, Pavir.6NG327400, Pavir.3KG312700, Pavir.6KG173900, Pavir.4KG321000,
Pavir.5KG336700, Pavir.2KG511700, Pavir.3NG055700, Pavir.2NG085500, Pavir.2NG368000, Pavir.5KG442900, Pavir.9NG737400, Pavir.J682900, Pavir.1KG406200, Pavir.7KG084700, Pavir.5NG518900, Pavir.9NG269300, Pavir.6NG167000, Pavir.9NG690300, Pavir.6NG113000, Pavir.2KG370500, Pavir.5KG389800, Pavir.2KG302900, Pavir.4KG231500, Pavir.4KG328000, Pavir.3NG011900, Pavir.7KG089900, Pavir.8KG157400, Pavir.6NG118600, Pavir.7KG103000,
Pavir.9NG833800, Pavir.J187200, Pavir.4NG012000, Pavir.2KG499800, Pavir.7NG078200, Pavir.9NG648900, Pavir.J767400, Pavir.4KG036800, Pavir.1KG192700, Pavir.5KG200000, Pavir.6NG122400, Pavir.9NG471200, Pavir.5NG444000, Pavir.1NG028900, Pavir.2NG136700, Pavir.2KG222500, Pavir.9KG291600, Pavir.2KG045300, Pavir.5KG065600, Pavir.9KG135100, Pavir.1NG488700, Pavir.1KG411600, Pavir.6NG355300, Pavir.1NG285600, Pavir.9NG450800,
Pavir.J581300, Pavir.5NG630500, Pavir.J529200, Pavir.9KG557200, Pavir.1KG100900, Pavir.2KG487600, Pavir.9KG198900, Pavir.3NG269900, Pavir.7NG288100, Pavir.9NG823200, Pavir.2KG407400, Pavir.6KG301100, Pavir.3NG030400, Pavir.9NG357800, Pavir.9NG085200, Pavir.5KG350900, Pavir.7NG372400, Pavir.5NG461900, Pavir.1NG300100, Pavir.6KG102800, Pavir.6KG084400, Pavir.8NG145000, Pavir.1KG310000, Pavir.9NG635600, Pavir.6KG347000,
Pavir.2NG330400, Pavir.8NG204400, Pavir.4NG211700, Pavir.4NG191400, Pavir.6KG196400, Pavir.9NG194200, Pavir.6KG148000, Pavir.4KG097400, Pavir.9NG605700, Pavir.J472300, Pavir.9KG325400, Pavir.5KG188900, Pavir.8KG364800, Pavir.7KG223400, Pavir.J302900, Pavir.1KG169600, Pavir.2NG450800, Pavir.9KG023100, Pavir.7NG411400, Pavir.7KG048800, Pavir.9NG559800, Pavir.9NG181600, Pavir.3KG229500, Pavir.9NG755300, Pavir.J199300,
Pavir.6KG194600, Pavir.J439500, Pavir.5KG053700, Pavir.7KG007900, Pavir.J119900, Pavir.J274900, Pavir.5KG114700, Pavir.2KG071100, Pavir.8KG270800, Pavir.1KG222800, Pavir.5KG340600, Pavir.2NG429100, Pavir.1KG529100, Pavir.5KG175600, Pavir.2NG209500, Pavir.9NG641900, Pavir.1KG126100, Pavir.5KG041400, Pavir.3KG112200, Pavir.2KG325400, Pavir.8NG129400, Pavir.2KG144200, Pavir.9KG564100, Pavir.5KG134000, Pavir.6KG322400,
Pavir.1NG457700, Pavir.9NG548200, Pavir.1KG464700, Pavir.2NG591100, Pavir.3KG107800, Pavir.2KG203100, Pavir.1NG491600, Pavir.J286500, Pavir.1NG370600, Pavir.5KG429500, Pavir.9KG565200, Pavir.9KG463200, Pavir.9NG127400, Pavir.5NG029500, Pavir.7KG197100, Pavir.8NG356700, Pavir.6NG370400, Pavir.7NG201500, Pavir.6NG066300, Pavir.7KG321500, Pavir.2NG043900, Pavir.9KG087200, Pavir.J105600, Pavir.2NG643600, Pavir.9NG507300,
Pavir.6KG270700, Pavir.2KG186700, Pavir.9KG092400, Pavir.J507300, Pavir.5KG005900, Pavir.1NG250600, Pavir.8KG345100, Pavir.2NG611800, Pavir.J079600, Pavir.J068800, Pavir.1KG380100, Pavir.1NG344400, Pavir.9NG749100, Pavir.8KG301000, Pavir.1KG037900, Pavir.2KG544700, Pavir.9KG550000, Pavir.2KG239900, Pavir.9NG050500, Pavir.7KG396400, Pavir.6NG028200, Pavir.J697800, Pavir.6NG121600, Pavir.J124500, Pavir.5NG571500,
Pavir.6KG407300, Pavir.1KG515400, Pavir.5NG090600, Pavir.2KG279000, Pavir.4KG329400, Pavir.9NG853300, Pavir.7KG396300, Pavir.5NG187200, Pavir.5NG537600, Pavir.9KG248000, Pavir.4KG122800, Pavir.1NG214800, Pavir.9NG434300, Pavir.9NG743500, Pavir.5NG293100, Pavir.8NG109000, Pavir.4KG285300, Pavir.5NG252400, Pavir.5KG338100, Pavir.1NG523400, Pavir.8KG288000, Pavir.1NG313100, Pavir.4NG185100, Pavir.5KG364400, Pavir.4KG397100,
Pavir.5KG311800, Pavir.5KG171200, Pavir.5NG389800, Pavir.5NG464300, Pavir.2KG180800, Pavir.6KG054100, Pavir.7NG392100, Pavir.J690000, Pavir.6KG105000, Pavir.5NG317900, Pavir.9NG020400, Pavir.2KG515500, Pavir.3KG522300, Pavir.5KG407300, Pavir.7KG200400, Pavir.8KG014000, Pavir.3KG093400, Pavir.3KG561200, Pavir.5NG388900, Pavir.9KG017000, Pavir.1NG406900, Pavir.9KG416500, Pavir.1KG128400, Pavir.1KG097600, Pavir.9NG805100,
Pavir.6KG306000, Pavir.7NG103600, Pavir.3KG572300, Pavir.4KG103600, Pavir.4KG369400, Pavir.3NG266200, Pavir.8KG087200, Pavir.8NG098100, Pavir.2NG494700, Pavir.J495400, Pavir.2NG274400, Pavir.9NG509700, Pavir.J260800, Pavir.3KG373700, Pavir.J422600, Pavir.1NG143100, Pavir.6KG381500, Pavir.4KG233400, Pavir.4KG241000, Pavir.3KG085700, Pavir.5KG607000, Pavir.9KG129200, Pavir.2NG565100, Pavir.J092200, Pavir.5NG136300,
Pavir.9KG008500, Pavir.6NG276600, Pavir.2NG551600, Pavir.J340200, Pavir.8NG016200, Pavir.1KG503500, Pavir.1KG242200, Pavir.9NG386400, Pavir.1KG029800, Pavir.9NG637200, Pavir.9KG342100, Pavir.6KG417800, Pavir.9NG387100, Pavir.2NG191500, Pavir.4KG383300, Pavir.9NG295800, Pavir.4KG078300, Pavir.J479900, Pavir.2KG505800, Pavir.5NG052600, Pavir.9KG589500, Pavir.J254500, Pavir.9NG787600, Pavir.9KG437700, Pavir.6KG252500,
Pavir.9NG674500, Pavir.1KG354500, Pavir.9KG496900, Pavir.9NG572700, Pavir.7KG414300, Pavir.9NG709400, Pavir.5NG192700, Pavir.3KG391900, Pavir.2NG378800, Pavir.9NG349900, Pavir.5NG329600, Pavir.1KG005200, Pavir.3KG261400, Pavir.8KG357900, Pavir.9NG007300, Pavir.3KG083600, Pavir.J170200, Pavir.4KG233700, Pavir.5KG723700, Pavir.8KG047200, Pavir.2NG297400, Pavir.4NG289800, Pavir.J166800, Pavir.J474000, Pavir.8KG188400,
Pavir.8KG221000, Pavir.3KG348700, Pavir.7NG173600, Pavir.5NG073900, Pavir.3NG040500, Pavir.1KG555600, Pavir.3NG087600, Pavir.7KG270000, Pavir.7KG306200, Pavir.1NG060400, Pavir.3KG189200, Pavir.9NG791600, Pavir.J552000, Pavir.5KG280700, Pavir.7KG183100, Pavir.J509000, Pavir.1NG040200, Pavir.1NG063800, Pavir.9NG625900, Pavir.3KG225300, Pavir.J527300, Pavir.3NG241400, Pavir.4KG199300, Pavir.7KG181500, Pavir.9NG133300,
Pavir.2KG564000, Pavir.3NG235800, Pavir.1NG291900, Pavir.J707100, Pavir.2KG489800, Pavir.2NG499900, Pavir.7NG400000, Pavir.8KG232000, Pavir.2NG023500, Pavir.2NG497900, Pavir.1KG379800, Pavir.5NG470700, Pavir.J696200, Pavir.9KG022200, Pavir.3KG158900, Pavir.2NG113900, Pavir.4NG142200, Pavir.4NG097600, Pavir.3KG179300, Pavir.7KG167200, Pavir.8KG163600, Pavir.9NG603900, Pavir.5KG474100, Pavir.3KG260400, Pavir.2KG061800,
Pavir.6KG209300, Pavir.5KG439100, Pavir.J146400, Pavir.6NG240100, Pavir.9NG585300, Pavir.5KG282100, Pavir.9KG617500, Pavir.2NG008100, Pavir.4KG085600, Pavir.5NG454700, Pavir.5NG227900, Pavir.4NG244300, Pavir.5NG574800, Pavir.5NG384400, Pavir.8NG318300, Pavir.3KG503300, Pavir.4NG182100, Pavir.1KG191200, Pavir.1KG493800, Pavir.9KG037200, Pavir.9KG579100, Pavir.5KG525900, Pavir.7NG059100, Pavir.2NG250200, Pavir.5NG482500,
Pavir.1KG413300, Pavir.2KG191600, Pavir.1NG103600, Pavir.2NG372500, Pavir.4KG244700, Pavir.2KG307700, Pavir.9KG023000, Pavir.9NG173600, Pavir.2KG264800, Pavir.9NG189700, Pavir.1NG353000, Pavir.6NG190800, Pavir.5NG040000, Pavir.1NG340100, Pavir.J120500, Pavir.5KG622000, Pavir.2NG343600, Pavir.5KG299800, Pavir.7NG403000, Pavir.1KG550900, Pavir.2KG572500, Pavir.9NG222500, Pavir.4KG306300, Pavir.9KG125200, Pavir.7NG299100,
Pavir.5KG137500, Pavir.9NG457900, Pavir.5KG465100, Pavir.5NG380300, Pavir.3KG120200, Pavir.4KG026500, Pavir.3KG174000, Pavir.5NG539300, Pavir.9NG682500, Pavir.5KG521200, Pavir.J545300, Pavir.3KG028400, Pavir.3NG318400, Pavir.7NG134000, Pavir.4KG128700, Pavir.2KG498000, Pavir.9NG364400, Pavir.5KG481500, Pavir.8NG002000, Pavir.8KG197500, Pavir.4KG100600, Pavir.5NG424500, Pavir.5NG405300, Pavir.8NG073900, Pavir.9KG554600,
Pavir.1KG408000, Pavir.9NG372800, Pavir.9NG590400, Pavir.1NG516400, Pavir.9KG205700, Pavir.7KG380600, Pavir.9NG851600, Pavir.7KG062200, Pavir.4KG010300, Pavir.5NG396600, Pavir.9NG787300, Pavir.1KG382900, Pavir.9KG440500, Pavir.1NG265200, Pavir.5KG046300, Pavir.7NG017800, Pavir.1KG357800, Pavir.7KG243300, Pavir.9NG549800, Pavir.9NG069600, Pavir.3NG258700, Pavir.6NG252300, Pavir.5KG737600, Pavir.7NG323700, Pavir.2KG060900,
Pavir.9NG727100, Pavir.7KG176200, Pavir.4KG253100, Pavir.6NG137700, Pavir.3KG030800, Pavir.5NG153400, Pavir.5NG013500, Pavir.2KG380700, Pavir.7NG108300, Pavir.1NG503500, Pavir.8KG167600, Pavir.5NG050200, Pavir.7KG286700, Pavir.5NG500200, Pavir.9NG749400, Pavir.6NG115700, Pavir.J712900, Pavir.1KG016200, Pavir.5NG590900, Pavir.1NG018200, Pavir.6NG068300, Pavir.9KG299800, Pavir.9KG318100, Pavir.J375800, Pavir.4NG065100,
Pavir.1NG466400, Pavir.6NG298800, Pavir.9KG034800, Pavir.7KG260300, Pavir.9NG686100, Pavir.5KG420600, Pavir.2NG465800, Pavir.8KG157600, Pavir.5KG776500, Pavir.5KG489500, Pavir.2NG470900, Pavir.7KG329000, Pavir.9KG607900, Pavir.8NG127400, Pavir.4NG083900, Pavir.1NG332300, Pavir.9NG848800, Pavir.5NG078300, Pavir.7NG230700, Pavir.9KG636200, Pavir.9NG630500, Pavir.2NG253300, Pavir.2KG544400, Pavir.5KG661400, Pavir.9KG376900,
Pavir.9KG503600, Pavir.6NG151400, Pavir.3KG347300, Pavir.9KG257300, Pavir.1KG549900, Pavir.5KG404500, Pavir.7KG179000, Pavir.3KG109600, Pavir.9KG214600, Pavir.1NG216900, Pavir.4NG267100, Pavir.7KG128100, Pavir.6KG253400, Pavir.5NG045400, Pavir.5KG723800, Pavir.4KG325800, Pavir.1KG434600, Pavir.2KG050400, Pavir.9NG387000, Pavir.6KG103700, Pavir.J683400, Pavir.1NG217600, Pavir.9KG549000, Pavir.2NG442000, Pavir.9NG206900,
Pavir.1NG548100, Pavir.2KG170400, Pavir.5NG403000, Pavir.9KG576300, Pavir.2NG493600, Pavir.9KG217700, Pavir.6KG325000, Pavir.9KG044400, Pavir.6NG064700, Pavir.9NG818300, Pavir.5NG130400, Pavir.1KG490800, Pavir.7NG352600, Pavir.2NG446000, Pavir.2NG474200, Pavir.9KG267500, Pavir.8NG247700, Pavir.3NG146700, Pavir.5KG776300, Pavir.2NG337200, Pavir.2NG151200, Pavir.J389500, Pavir.9KG342000, Pavir.9KG575600, Pavir.4NG305800,
Pavir.9NG407500, Pavir.3NG130000, Pavir.5NG167400, Pavir.J196800, Pavir.J471900, Pavir.2NG120200, Pavir.1KG018600, Pavir.9NG627200, Pavir.7KG296000, Pavir.1NG033400, Pavir.3KG475600, Pavir.2NG369000, Pavir.7KG126700, Pavir.J761100, Pavir.3KG292100, Pavir.5KG245600, Pavir.1NG013900, Pavir.5KG703500, Pavir.6NG092100, Pavir.9NG006300, Pavir.6KG317700, Pavir.1KG461700, Pavir.1KG313600, Pavir.2NG419700, Pavir.3NG289100,
Pavir.7KG378900, Pavir.7NG255300, Pavir.1KG313800, Pavir.4NG021700, Pavir.2KG011600, Pavir.3KG215600, Pavir.3KG086900, Pavir.J771700, Pavir.2NG099800, Pavir.2KG305300, Pavir.9NG244400, Pavir.2NG386400, Pavir.1KG417700, Pavir.1NG504000, Pavir.5KG175300, Pavir.9KG441400, Pavir.4KG171600, Pavir.2NG034000, Pavir.2NG266100, Pavir.2NG146800, Pavir.3NG000900, Pavir.3KG026800, Pavir.5KG237700, Pavir.3NG002600, Pavir.6NG045400,
Pavir.5KG175500, Pavir.4KG358800, Pavir.3NG240000, Pavir.2KG304000, Pavir.5KG227300, Pavir.3NG310600, Pavir.3NG153300, Pavir.6KG370500, Pavir.9NG185400, Pavir.5KG639200, Pavir.3KG284200, Pavir.2KG578700, Pavir.9KG575500, Pavir.9KG539900, Pavir.6NG030400, Pavir.2NG551700, Pavir.9NG802900, Pavir.J755400, Pavir.5NG623700, Pavir.2KG305600, Pavir.9KG580800, Pavir.1KG060500, Pavir.3KG517800, Pavir.7KG188100, Pavir.2NG490500,
Pavir.3KG068600, Pavir.J558500, Pavir.5KG178400, Pavir.2NG367300, Pavir.9NG179600, Pavir.2KG385100, Pavir.9NG667800, Pavir.9KG055600, Pavir.3KG322800, Pavir.6KG395900, Pavir.9KG310300, Pavir.5KG286300, Pavir.3NG296700, Pavir.5KG068900, Pavir.6NG221500, Pavir.7KG240700, Pavir.J343500, Pavir.5NG029800, Pavir.8KG394400, Pavir.9KG138600, Pavir.1KG220700, Pavir.3KG320500, Pavir.9KG384700, Pavir.9KG053700, Pavir.7NG157800,
Pavir.9KG173000, Pavir.5NG632500, Pavir.5KG170200, Pavir.1NG069400, Pavir.J612100, Pavir.3KG064300, Pavir.9KG109300, Pavir.2NG044400, Pavir.6KG137900, Pavir.5KG558500, Pavir.7KG125000, Pavir.9KG039700, Pavir.9NG812300, Pavir.3NG027000, Pavir.4KG175900, Pavir.9NG474400, Pavir.2KG007600, Pavir.2NG425000, Pavir.2KG146200, Pavir.5NG170300, Pavir.J563200, Pavir.J751600, Pavir.5NG311500, Pavir.6NG074300, Pavir.1NG345000,
Pavir.4NG005200, Pavir.1NG122800, Pavir.6KG326600, Pavir.9KG128800, Pavir.8KG182200, Pavir.5KG716200, Pavir.2NG109100, Pavir.9NG063700, Pavir.9KG172800, Pavir.6NG341700, Pavir.3KG531300, Pavir.5KG252900, Pavir.2NG288500, Pavir.9KG557000, Pavir.9KG588300, Pavir.1KG362000, Pavir.8KG269500, Pavir.5NG385600, Pavir.J766400, Pavir.1KG415500, Pavir.1NG302800, Pavir.9KG359200, Pavir.5KG633200, Pavir.9NG081600, Pavir.J180800,
Pavir.5KG528500, Pavir.9NG406900, Pavir.3KG389700, Pavir.2KG490500, Pavir.9NG617100, Pavir.4NG277900, Pavir.4NG093100, Pavir.4KG356500, Pavir.4KG150800, Pavir.5KG637500, Pavir.1NG211500, Pavir.9NG093300, Pavir.3NG035500, Pavir.9NG134200, Pavir.9NG038200, Pavir.9NG644800, Pavir.J160500, Pavir.1NG414400, Pavir.9NG385500, Pavir.5KG313700, Pavir.2KG329100, Pavir.1KG550000, Pavir.2NG218800, Pavir.5NG348000, Pavir.7NG207100,
Pavir.5KG075600, Pavir.1NG225500, Pavir.2NG607300, Pavir.1KG295700, Pavir.5NG224000, Pavir.9NG001800, Pavir.2KG118100, Pavir.3NG318900, Pavir.7KG294400, Pavir.4KG289800, Pavir.7KG230100, Pavir.7NG138700, Pavir.1NG353400, Pavir.5KG530100, Pavir.7NG415300, Pavir.4NG036800, Pavir.9KG628300, Pavir.5KG480100, Pavir.4NG283000, Pavir.2NG463100, Pavir.5NG596500, Pavir.1KG047400, Pavir.6KG297600, Pavir.5NG636300, Pavir.7KG077400,
Pavir.7KG240200, Pavir.5NG150400, Pavir.8NG221600, Pavir.9KG406700, Pavir.9NG321100, Pavir.1NG301000, Pavir.2KG480800, Pavir.J477200, Pavir.4NG170900, Pavir.2NG506600, Pavir.5KG497300, Pavir.7NG037200, Pavir.9NG280500, Pavir.6NG320100, Pavir.1KG089100, Pavir.4NG107000, Pavir.7KG172700, Pavir.8NG211900, Pavir.6KG369600, Pavir.6KG233900, Pavir.7NG234000, Pavir.4NG247100, Pavir.3KG208100, Pavir.7KG075300, Pavir.J162800,
Pavir.9NG804000, Pavir.1KG116100, Pavir.J584600, Pavir.J043700, Pavir.5NG275100, Pavir.6KG337800, Pavir.1NG185300, Pavir.1NG275400, Pavir.7KG200900, Pavir.2NG276400, Pavir.3NG214500, Pavir.6KG138700, Pavir.9KG084400, Pavir.1KG174200, Pavir.9NG449000, Pavir.2NG219700, Pavir.3KG399000, Pavir.2KG286700, Pavir.5KG405100, Pavir.7NG109700, Pavir.1NG474100, Pavir.2KG420200, Pavir.1NG122400, Pavir.2KG076600, Pavir.9KG449200,
Pavir.1NG350200, Pavir.4NG160700, Pavir.3NG137300, Pavir.9NG580100, Pavir.9KG048800, Pavir.1NG189400, Pavir.1NG341900, Pavir.1KG126900, Pavir.3KG384300, Pavir.3KG545400, Pavir.1KG248400, Pavir.3KG172100, Pavir.7KG433600, Pavir.6KG087000, Pavir.6KG097700, Pavir.6NG353600, Pavir.5NG624200, Pavir.4KG244600, Pavir.4NG334400, Pavir.2KG207900, Pavir.1KG013800, Pavir.J332300, Pavir.5NG079400, Pavir.7NG423500, Pavir.9KG306500,
Pavir.4NG008800, Pavir.2NG126200, Pavir.9NG813700, Pavir.1NG107700, Pavir.7NG374100, Pavir.8NG274500, Pavir.3KG296400, Pavir.6NG355500, Pavir.6KG100900, Pavir.5NG595300, Pavir.J348200, Pavir.1NG225300, Pavir.3KG161200, Pavir.2KG518100, Pavir.2NG646900, Pavir.5NG534600, Pavir.J463700, Pavir.8NG255500, Pavir.9NG501300, Pavir.9KG358900, Pavir.9KG519100, Pavir.7NG303400, Pavir.5KG371400, Pavir.6KG098300, Pavir.5NG468600,
Pavir.8NG316200, Pavir.3NG102500, Pavir.5NG458300, Pavir.5KG042800, Pavir.8KG291500, Pavir.2NG365900, Pavir.5KG744400, Pavir.8KG136100, Pavir.1NG145100, Pavir.4NG229600, Pavir.1KG283900, Pavir.3KG079800, Pavir.6KG134300, Pavir.4KG090400, Pavir.8NG345200, Pavir.4NG018800, Pavir.6NG028600, Pavir.7NG416900, Pavir.J777800, Pavir.2NG413000, Pavir.2KG018600, Pavir.5NG500600, Pavir.7NG042700, Pavir.1NG438400, Pavir.5NG274900
